Dimethylallyl diphosphate biosynthesis in Allolucifera butyrica

Class: Isoprenoid biosynthesis. Proteins placed by automatic annotation (unreviewed entries).

Sub-pathway: dimethylallyl diphosphate from (2E)-4-hydroxy-3-methylbutenyl diphosphate
Step 1 of 1: 4-hydroxy-3-methylbut-2-enyl diphosphate reductase (EC 1.17.7.4). Genes: ispH (LUCI_1387, A0A498R420)
  dimethylallyl diphosphate + 2 oxidized [2Fe-2S]-[ferredoxin] + H2O = (2E)-4-hydroxy-3-methylbut-2-enyl diphosphate + 2 reduced [2Fe-2S]-[ferredoxin] + 2 H(+) [RHEA:24825]
  isopentenyl diphosphate + 2 oxidized [2Fe-2S]-[ferredoxin] + H2O = (2E)-4-hydroxy-3-methylbut-2-enyl diphosphate + 2 reduced [2Fe-2S]-[ferredoxin] + 2 H(+) [RHEA:24488]
